diphthamide biosynthesis II (eukaryotes)

Organism: Zea mays CML52
Source: MaizeGDB_E2P2_CML52 E2P2 pathway table (computationally predicted pathway/genome database)

Reaction steps:
1. S-adenosyl-L-methionine + an L-histidine-[translation elongation factor 2] => a 2-[(3S)-3-amino-3-carboxypropyl]-L-histidine-[translation elongation factor 2] + S-methyl-5'-thioadenosine + H+ (EC 2.5.1.108; RXN-11371)
   enzyme: 2-(3-amino-3-carboxypropyl)histidine synthase, encoded by Zm00019ab062200, Zm00019ab248350, Zm00019ab264430, Zm00019ab375700
2. 4 S-adenosyl-L-methionine + a 2-[(3S)-3-amino-3-carboxypropyl]-L-histidine-[translation elongation factor 2] => a diphthine methyl ester-[translation elongation factor 2] + 4 S-adenosyl-L-homocysteine + 3 H+ (EC 2.1.1.314; RXN-15775)
   enzyme: diphthine methyl ester synthase, encoded by Zm00019ab017240
3. a diphthine methyl ester-[translation elongation factor 2] + H2O => a diphthine-[translation elongation factor 2] + methanol + H+ (EC 3.1.1.97; RXN-15776)
   enzyme: methylated diphthine methylhydrolase, encoded by Zm00019ab412580
4. a diphthine-[translation elongation factor 2] + ammonium + ATP => H+ + a diphthamide-[translation elongation factor 2] + AMP + diphosphate (EC 6.3.1.14; DIPHTINE--AMMONIA-LIGASE-RXN)
   enzyme: diphthine--ammonia ligase, encoded by Zm00019ab248070

Genes (7): Zm00019ab062200, Zm00019ab248350, Zm00019ab264430, Zm00019ab375700, Zm00019ab017240, Zm00019ab412580, Zm00019ab248070

Identifier: PWY-7546
Pathway class: Diphthamide Biosynthesis
Evidence in the reference record: computational
